MapMan bin: RNA biosynthesis > organelle machinery > RNA polymerase activities > plastid-encoded RNA polymerase (PEP) complex
Species: Chara braunii
Database: MapMan bin assignment (PLAZA 5.0)
Identifier: 15.6.1.2
Parent bin: RNA biosynthesis > organelle machinery > RNA polymerase activities
Child terms with annotated genes: RNA biosynthesis > organelle machinery > RNA polymerase activities > plastid-encoded RNA polymerase (PEP) complex > essential co-factor components (8); RNA biosynthesis > organelle machinery > RNA polymerase activities > plastid-encoded RNA polymerase (PEP) complex > regulatory co-factor components (6)

RNA biosynthesis > organelle machinery > RNA polymerase activities > plastid-encoded RNA polymerase (PEP) complex > essential co-factor components (8):
CBR_g31403, CBR_g32224, CBR_g40143, CBR_g48045, CBR_g51450, CBR_g61479, CBR_g63077, CBR_g7996

RNA biosynthesis > organelle machinery > RNA polymerase activities > plastid-encoded RNA polymerase (PEP) complex > regulatory co-factor components (6):
CBR_g12604, CBR_g25746, CBR_g30251, CBR_g39489, CBR_g4877, CBR_g51046
